# Cell cycle organisation > DNA replication > preinitiation > MCM replicative DNA helicase complex

Organism: Salvia bowleyana
Source: MapMan bin assignment (PLAZA 5.0)

Cell cycle organisation > DNA replication > preinitiation > MCM replicative DNA helicase complex > component MCM2 (1):
- SalBow2G1437

Cell cycle organisation > DNA replication > preinitiation > MCM replicative DNA helicase complex > component MCM3 (1):
SalBow7G1169

Cell cycle organisation > DNA replication > preinitiation > MCM replicative DNA helicase complex > component MCM4 (1):
- SalBow3G0615

Cell cycle organisation > DNA replication > preinitiation > MCM replicative DNA helicase complex > component MCM6 (2):
SalBow6G3398 SalBow6G5453

Cell cycle organisation > DNA replication > preinitiation > MCM replicative DNA helicase complex > component MCM7 (1):
SalBow2G0319

Cell cycle organisation > DNA replication > preinitiation > MCM replicative DNA helicase complex > associated component ETG1 (2):
SalBow5G1700, SalBow5G3937

Cell cycle organisation > DNA replication > preinitiation > MCM replicative DNA helicase complex > associated component BICE1 (1):
SalBow6G1352

Identifier: 13.2.1.2
Parent bin: Cell cycle organisation > DNA replication > preinitiation
Child terms with annotated genes: Cell cycle organisation > DNA replication > preinitiation > MCM replicative DNA helicase complex > component MCM2 (1); Cell cycle organisation > DNA replication > preinitiation > MCM replicative DNA helicase complex > component MCM3 (1); Cell cycle organisation > DNA replication > preinitiation > MCM replicative DNA helicase complex > component MCM4 (1); Cell cycle organisation > DNA replication > preinitiation > MCM replicative DNA helicase complex > component MCM6 (2); Cell cycle organisation > DNA replication > preinitiation > MCM replicative DNA helicase complex > component MCM7 (1); Cell cycle organisation > DNA replication > preinitiation > MCM replicative DNA helicase complex > associated component ETG1 (2); Cell cycle organisation > DNA replication > preinitiation > MCM replicative DNA helicase complex > associated component BICE1 (1)
